Riboflavin biosynthesis in Stagnimonas aquatica

Class: Cofactor biosynthesis. Proteins placed by automatic annotation (unreviewed entries).

Sub-pathway: 2-hydroxy-3-oxobutyl phosphate from D-ribulose 5-phosphate
Step 1 of 1: 3,4-dihydroxy-2-butanone-4-phosphate synthase (EC 4.1.99.12). Genes: ribB (ED208_12285, A0A3N0VA15)
  D-ribulose 5-phosphate = (2S)-2-hydroxy-3-oxobutyl phosphate + formate + H(+) [RHEA:18457]

Sub-pathway: 5-amino-6-(D-ribitylamino)uracil from GTP
Step 1 of 4: GTP cyclohydrolase II (EC 3.5.4.25). Genes: ribA (ED208_08815, A0A3N0VER7)
  GTP + 4 H2O = 2,5-diamino-6-hydroxy-4-(5-phosphoribosylamino)-pyrimidine + formate + 2 phosphate + 3 H(+) [RHEA:23704]
Step 2 of 4: diaminohydroxyphosphoribosylaminopyrimidine deaminase (EC 3.5.4.26); 5-amino-6-(5-phosphoribosylamino)uracil reductase (EC 1.1.1.193). Genes: ribD (ED208_12295, A0A3N0V8P8)
  2,5-diamino-6-hydroxy-4-(5-phosphoribosylamino)-pyrimidine + H2O + H(+) = 5-amino-6-(5-phospho-D-ribosylamino)uracil + NH4(+) [RHEA:21868]
  5-amino-6-(5-phospho-D-ribitylamino)uracil + NADP(+) = 5-amino-6-(5-phospho-D-ribosylamino)uracil + NADPH + H(+) [RHEA:17845]

Sub-pathway: riboflavin from 2-hydroxy-3-oxobutyl phosphate and 5-amino-6-(D-ribitylamino)uracil
Step 1 of 2: 6,7-dimethyl-8-ribityllumazine synthase (EC 2.5.1.78). Genes: ribH (ED208_12280, A0A3N0V9E9)
  (2S)-2-hydroxy-3-oxobutyl phosphate + 5-amino-6-(D-ribitylamino)uracil = 6,7-dimethyl-8-(1-D-ribityl)lumazine + phosphate + 2 H2O + H(+) [RHEA:26152]
